Pathway: Naphthalene degradation - Brucella suis 1330
KEGG pathway bms00626
Organism: Brucella suis 1330 (Prokaryotes > Bacteria > Alphaproteobacteria > Brucella)
The steps and any description are KEGG's general ones. This genome's genes are matched to them by orthology.
Class: Metabolism > Xenobiotics biodegradation and metabolism

Reactions:
- 1-Hydroxymethylnaphthalene => 1-Naphthaldehyde. 1-Hydroxymethylnaphthalene + NAD+ <=> 1-Naphthaldehyde + NADH + H+ (R06917, EC 1.1.1.1). Catalysed by alcohol dehydrogenase, propanol-preferring: BR0203, BR1061.
- (2-Naphthyl)methanol => 2-Naphthaldehyde. (2-Naphthyl)methanol + NAD+ <=> 2-Naphthaldehyde + NADH + H+ (R06927, EC 1.1.1.1). Catalysed by alcohol dehydrogenase, propanol-preferring: BR0203, BR1061.
